Ligand: GAST
Organism: Sus scrofa
Protein name: Gastrin

Receptors in cell-cell communication lists:
1. CCKBR (Gastrin/cholecystokinin type B receptor): listed by ConnectomeDB2025; inferred from the human pair; PMID 7681836, 8349705